# EIF4E
Organism: Homo sapiens
Evidence: text mining, prediction, high-throughput screens or automatic expansion of pathway diagrams; not curated as such by hand
Identifier: P06730
Protein name: Eukaryotic translation initiation factor 4E

Text-mined or predicted regulation:
1. INS (Insulin) acts on EIF4E [REACH; PMID 12459169, 19934253]
2. ATP7A (Copper-transporting ATPase 1) acts on EIF4E [RLIMS-P; PMID 29367404]
3. DEK (Protein DEK) acts on EIF4E [Sparser; PMID 24073922]
4. IFNG (Interferon gamma) acts on EIF4E [REACH; PMID 21149447]
5. PKN2 (Serine/threonine-protein kinase N2) acts on EIF4E [RLIMS-P; PMID 11112322]
6. ST8SIA4 (CMP-N-acetylneuraminate-poly-alpha-2,8-sialyltransferase) acts on EIF4E [REACH; PMID 12459169]
7. TGFB1 (Transforming growth factor beta-1 proprotein) acts on EIF4E [RLIMS-P; PMID 23359369]
8. Signalling regulators without a cited paper, each acts on EIF4E: STK4 [REACH]
9. DLX4 (Homeobox protein DLX-4) induces transcription of EIF4E [ExTRI; PMID 16936779, 17510394, 19481146]
10. TP53 (Cellular tumor antigen p53) represses transcription of EIF4E [ExTRI, GEREDB, PAZAR, DoRothEA confidence D; PMID 16112647, 16982703, 22509910]
11. DDIT3 (DNA damage-inducible transcript 3 protein) induces transcription of EIF4E [ExTRI; PMID 18596980]
12. DDIT3 (DDIT3 upstream open reading frame protein) induces transcription of EIF4E [ExTRI; PMID 18596980]
13. FOSB+JUN complex induces transcription of EIF4E [ExTRI; PMID 11311550]
14. FOSB+JUNB complex induces transcription of EIF4E [ExTRI; PMID 11311550]
15. FOSB+JUND complex induces transcription of EIF4E [ExTRI; PMID 11311550]
16. FOSL1+JUN complex induces transcription of EIF4E [ExTRI; PMID 11311550]
17. FOSL1+JUNB complex induces transcription of EIF4E [ExTRI; PMID 11311550]
18. FOSL1+JUND complex induces transcription of EIF4E [ExTRI; PMID 11311550]
19. FOSL2+JUN complex induces transcription of EIF4E [ExTRI; PMID 11311550]
20. FOSL2+JUNB complex induces transcription of EIF4E [ExTRI; PMID 11311550]
21. FOSL2+JUND complex induces transcription of EIF4E [ExTRI; PMID 11311550]
22. FOS+JUN complex induces transcription of EIF4E [ExTRI; PMID 11311550]
23. FOS+JUNB complex induces transcription of EIF4E [ExTRI; PMID 11311550]
24. FOS+JUND complex induces transcription of EIF4E [ExTRI; PMID 11311550]
25. HIF1A (Hypoxia-inducible factor 1-alpha) induces transcription of EIF4E [ExTRI; PMID 17220299]
26. HOXA9 (Homeobox protein Hox-A9) induces transcription of EIF4E [ExTRI; PMID 15657436]
27. JUN complex induces transcription of EIF4E [ExTRI; PMID 11311550]
28. JUNB complex induces transcription of EIF4E [ExTRI; PMID 11311550]
29. JUNB+JUND complex induces transcription of EIF4E [ExTRI; PMID 11311550]
30. JUND complex induces transcription of EIF4E [ExTRI; PMID 11311550]
31. JUN+JUNB complex induces transcription of EIF4E [ExTRI; PMID 11311550]
32. JUN+JUND complex induces transcription of EIF4E [ExTRI; PMID 11311550]
33. NFKB1 (Nuclear factor NF-kappa-B p105 subunit) induces transcription of EIF4E [ExTRI; PMID 23638184]
34. TBP (TATA-box-binding protein) induces transcription of EIF4E [ExTRI; PMID 16024782]
35. Transcription factors without a cited paper, each regulates transcription of EIF4E: ADNP, NFE2 [ReMap, DoRothEA confidence D]; BATF, MAX, SETDB1, USF1, USF2 [ENCODE-proximal]; CEBPA, E2F4, ETS1, FOS, FOXA1, GATA2, GATA3, PRDM14, RUNX1, TFAP2C, ZNF263 [PAZAR, DoRothEA confidence D]; CTCF [ARACNe-GTEx, PAZAR, DoRothEA confidence D]; STAT1 [ARACNe-GTEx, HOCOMOCO, PAZAR, DoRothEA confidence B]
36. Phosphorylation at Thr55 by STK4 [REACH]
37. Phosphorylation at Ser209 by INS [REACH; PMID 12459169, 19934253]; IFNG [REACH; PMID 21149447]; ST8SIA4 [REACH; PMID 12459169]; EIF4E [REACH; PMID 19481146]; ATP7A [RLIMS-P; PMID 29367404]; TGFB1 [RLIMS-P; PMID 23359369]; PIK3C2A [RLIMS-P; PMID 7782349]; PKN2 [RLIMS-P; PMID 11112322]; NUP214 [Sparser; PMID 24073922]; DEK [Sparser; PMID 24073922]
38. Phosphorylation at Thr210 by PIK3C2A [RLIMS-P; PMID 7782349]